Nucleocytoplasmic transport - Sphaerodactylus townsendi (Townsend's least gecko)
KEGG pathway stow03013
Organism: Sphaerodactylus townsendi (Townsend's least gecko) (Eukaryotes > Animals > Reptiles > Squamata)
Projected from a reference pathway through KEGG orthologs, so not all of it need apply to this organism.
Class: Genetic Information Processing > Translation

The exchange of molecules between the nucleus and cytoplasm is mediated through nuclear pore complexes (NPCs) embedded in the nuclear envelope. The NPC is composed of highly conserved, distinct structural modules: the inner pore ring, the cytoplasmic and nuclear rings as well as the cytoplasmic filaments and the nuclear basket. Nuclear transport receptors (e.g. importins and exportins) mediate translocation of cargos through the NPC. Cargo proteins harbouring a nuclear export signal (NES) bind to exportins and Ran-GTP to form an export complex in the nucleoplasm. Nuclear export of bulk mRNA is provided by the non-karyopherin transport proteins TAP-p15 in a Ran-GTP-independent manner. Several EJC factors are known to function in mRNA export.

## Genes
  EEF1A1 (125432396): elongation factor 1-alpha [K03231]
  EEF1A2 (125433004): elongation factor 1-alpha [K03231]
  SENP2 (125438151): sentrin-specific protease 2 isoform X1 [K03345; EC 3.4.22.68]
  NMD3 (125437964): 60S ribosomal export protein NMD3 [K07562]
  RAN (125442846): GTP-binding nuclear protein Ran isoform X1 [K07936]
  TPR (125425031): nucleoprotein TPR [K09291]
  UBE2I (125431962): SUMO-conjugating enzyme UBC9 [K10577]
  125442373: SUMO-conjugating enzyme UBC9-like [K10577]
  SUMO1 (125426042): small ubiquitin-related modifier 1 [K12160]
  SUMO2 (125429513): small ubiquitin-related modifier 2 [K12160]
  125437892: small ubiquitin-related modifier 3 [K12160]
  125431532: E3 SUMO-protein ligase RanBP2-like isoform X1 [K12172; EC 2.3.2.-]
  DDX39B (125428776): spliceosome RNA helicase DDX39B [K12812; EC 5.6.2.7]
  ACIN1 (125444417): apoptotic chromatin condensation inducer in the nucleus [K12875]
  RBM8A (125442312): RNA-binding protein 8A [K12876]
  MAGOH (125432797): protein mago nashi [K12877]
  THOC1 (125438823): THO complex subunit 1 [K12878]
  THOC2 (125442973): THO complex subunit 2 [K12879]
  THOC3 (125429928): THO complex subunit 3 [K12880]
  ALYREF (125428273): THO complex subunit 4 [K12881]
  NCBP1 (125436699): nuclear cap-binding protein subunit 1 [K12882]
  NCBP2 (125442644): nuclear cap-binding protein subunit 2 [K12883]
  125442645: nuclear cap-binding protein subunit 2 [K12883]
  EIF4A3 (125446192): eukaryotic initiation factor 4A-III [K13025; EC 5.6.2.7]
  SRRM1 (125434522): serine/arginine repetitive matrix protein 1 [K13171]
  THOC5 (125443019): THO complex subunit 5 [K13174]
  THOC6 (125444530): THO complex subunit 6 [K13175]
  THOC7 (125428383): THO complex subunit 7 [K13176]
  SEC13 (125430049): protein transport protein SEC13 [K14004]
  NXF1 (125441674): nuclear RNA export factor 1 [K14284]
  NXT2 (125443108): NTF2-related export protein 2 [K14285]
  XPOT (125434832): exportin-T [K14288]
  XPO5 (125425884): exportin-5 isoform X1 [K14289]
  XPO1 (125444913): exportin-1 [K14290]
  PHAX (125436476): phosphorylated adapter RNA export protein [K14291]
  KPNB1 (125444614): importin subunit beta-1 [K14293]
  PYM1 (125427784): partner of Y14 and mago [K14294]
  NUP50 (125443649): nuclear pore complex protein Nup50 [K14295]
  NUP153 (125439005): nuclear pore complex protein Nup153 [K14296]
  125431078: nuclear pore complex protein Nup98-Nup96-like [K14297]
  RAE1 (125433151): mRNA export factor RAE1 isoform X1 [K14298]
  NUP133 (125427206): nuclear pore complex protein Nup133 [K14300]
  NUP107 (125434871): nuclear pore complex protein Nup107 [K14301]
  NUP37 (125435874): nucleoporin Nup37 isoform X1 [K14302]
  NUP160 (125426551): nuclear pore complex protein Nup160 isoform X1 [K14303]
  NUP85 (125428340): nuclear pore complex protein Nup85 [K14304]
  NUP43 (125428592): nucleoporin Nup43 [K14305]
  NUP62CL (125442926): nuclear pore complex protein Nup62 [K14306]
  NUP58 (125431005): nucleoporin p58/p45 [K14307]
  NUP54 (125425181): nuclear pore complex protein Nup54 [K14308]
  NUP93 (125443551): nuclear pore complex protein Nup93 [K14309]
  NUP205 (125434851): nuclear pore complex protein Nup205 [K14310]
  NUP188 (125441567): nuclear pore complex protein Nup188 [K14311]
  NUP155 (125436701): nuclear pore complex protein Nup155 [K14312]
  NUP35 (125427443): nuclear pore complex protein Nup53 [K14313]
  NUP210 (125427783): nuclear pore complex protein Nup210 [K14314]
  NUP210L (125436440): nuclear pore complex protein Nup210 [K14314]
  NDC1 (125432559): nucleoporin NDC1 [K14315]
  POM121 (125445752): nuclear pore complex protein Nup121 [K14316]
  NUP214 (125441542): nuclear pore complex protein Nup214 [K14317]
  NUP88 (125445731): nuclear pore complex protein Nup88 [K14318]
  RANGAP1 (125435250): Ran GTPase-activating protein 1 [K14319]
  AAAS (125427932): aladin [K14320]
  NUP42 (125440948): nucleoporin-like protein 2 [K14321]
  CASC3 (125444706): protein CASC3 [K14323]
  SAP18 (125431826): histone deacetylase complex subunit SAP18 [K14324]
  RNPS1 (125431535): RNA-binding protein with serine-rich domain 1 [K14325]
  UPF1 (125432782): regulator of nonsense transcripts 1 [K14326; EC 5.6.2.5, 5.6.2.3]
  UPF2 (125434518): regulator of nonsense transcripts 2 [K14327]
  UPF3A (125431552): regulator of nonsense transcripts 3 [K14328]
  UPF3B (125442597): regulator of nonsense transcripts 3 [K14328]
  KPNA5 (125430413): importin subunit alpha-6 isoform X1 [K15042]
  KPNA6 (125434817): importin subunit alpha-7 isoform X1 [K15042]
  KPNA2 (125429623): importin subunit alpha-1 isoform X1 [K15043]
  TNPO3 (125435275): transportin-3 [K15436]
  CSE1L (125433181): exportin-2 isoform X1 [K18423]
  XPO7 (125441699): exportin-7 [K18460]
  125445684: ATP-dependent RNA helicase DDX19B [K18655; EC 5.6.2.7]
  GLE1 (125441597): nucleoporin GLE1 [K18723]
  TNPO2 (125429164): transportin-2 [K18727]
  TNPO1 (125436176): transportin-1 [K18752]
  IPO8 (125435096): importin-8 [K18755]
  IPO4 (125445285): LOW QUALITY PROTEIN: importin-4 [K20221]
  IPO5 (125431196): importin-5 [K20222]
  IPO7 (125426016): importin-7 isoform X1 [K20223]
  IPO9 (125432786): importin-9 isoform X1 [K20224]
  TMEM33 (125440153): transmembrane protein 33 [K20724]
  KPNA3 (125435841): importin subunit alpha-4 [K23583]
  KPNA4 (125437620): importin subunit alpha-3 [K23583]
  KPNA1 (125436356): importin subunit alpha-5 [K23940]
  AHCTF1 (125426448): protein ELYS [K25129]
  IPO11 (125436732): importin-11 [K25201]
  XPO4 (125431691): exportin-4 [K25203]
  XPO6 (125431697): exportin-6 [K25204]
